Organism: Zea mays Oh7B
Source: MaizeGDB_E2P2_Oh7B E2P2 pathway table (computationally predicted pathway/genome database)

Steps:
1. dioxygen + α-linolenate => 13(S)-HPOTE (EC 1.13.11.12)
   enzyme: linoleate 13S-lipoxygenase, encoded by Zm00038ab006340, Zm00038ab036280, Zm00038ab069540, Zm00038ab083470, Zm00038ab209540, Zm00038ab241020, Zm00038ab434010
2. 13(S)-HPOTE => H2O + (9Z,13S,15Z)-12,13-epoxyoctadeca-9,11,15-trienoate (EC 4.2.1.92)
   enzyme: hydroperoxide dehydratase, encoded by Zm00038ab009650, Zm00038ab060340, Zm00038ab208720, Zm00038ab217720, Zm00038ab416260
3. (9Z,13S,15Z)-12,13-epoxyoctadeca-9,11,15-trienoate => 12-oxo-cis-10,15-phytodienoate (EC 5.3.99.6)
   enzyme: allene-oxide cyclase, encoded by Zm00038ab021390, Zm00038ab410130
4. H+ + NADPH + 12-oxo-cis-10,15-phytodienoate => NADP+ + 3-oxo-2-(cis-2'-pentenyl)-cyclopentane-1-octanoate (EC 1.3.1.42)
   enzyme: 12-oxophytodienoate reductase, encoded by Zm00038ab041290, Zm00038ab083820, Zm00038ab134660, Zm00038ab179690, Zm00038ab285700, Zm00038ab364490, Zm00038ab388760, Zm00038ab388780
5. 3-oxo-2-(cis-2'-pentenyl)-cyclopentane-1-octanoate + coenzyme A + ATP => 3-oxo-2-(cis-2'-pentenyl)-cyclopentane-1-octanoyl-CoA + AMP + diphosphate (EC 6.2.1)
   no enzyme is linked to this step in the database
6. 3-oxo-2-(cis-2'-pentenyl)-cyclopentane-1-octanoyl-CoA + dioxygen => 3-oxo-2-(cis-2'-pentenyl)-cyclopentane-1-(E-octa-2-enoyl)-CoA + hydrogen peroxide (EC 1.3.3.6)
   enzyme: acyl-CoA oxidase, encoded by Zm00038ab017630, Zm00038ab017640, Zm00038ab085080, Zm00038ab126310, Zm00038ab150770, Zm00038ab170110, Zm00038ab172720, Zm00038ab259880, Zm00038ab264890, Zm00038ab288460, Zm00038ab391800, Zm00038ab395520, Zm00038ab432890
7. 3-oxo-2-(cis-2'-pentenyl)-cyclopentane-1-(E-octa-2-enoyl)-CoA + H2O => 3-oxo-2-(cis-2'-pentenyl)-cyclopentane-1-(3R-hydroxyoctanoyl)-CoA (EC 4.2.1.17)
   enzyme: enoyl-CoA hydratase, encoded by Zm00038ab023730, Zm00038ab118610, Zm00038ab206950, Zm00038ab241960, Zm00038ab241970, Zm00038ab254080, Zm00038ab254090, Zm00038ab292190, Zm00038ab325920, Zm00038ab348650
8. NAD+ + 3-oxo-2-(cis-2'-pentenyl)-cyclopentane-1-(3R-hydroxyoctanoyl)-CoA => NADH + H+ + 3-oxo-2-(cis-2'-pentenyl)-cyclopentane-1-(3-oxooctanoyl)-CoA (EC 1.1.1.35)
   enzyme: 3-hydroxyacyl-CoA dehydrogenase, encoded by Zm00038ab206950, Zm00038ab241960, Zm00038ab241970, Zm00038ab292190, Zm00038ab348650, Zm00038ab378100
9. 3-oxo-2-(cis-2'-pentenyl)-cyclopentane-1-(3-oxooctanoyl)-CoA + coenzyme A => 3-oxo-2-(cis-2'-pentenyl)-cyclopentane-1-hexanoyl-CoA + acetyl-CoA (EC 2.3.1.16)
   enzyme: acetyl-CoA C-acyltransferase, encoded by Zm00038ab114560, Zm00038ab226480, Zm00038ab264050, Zm00038ab301090
10. 3-oxo-2-(cis-2'-pentenyl)-cyclopentane-1-hexanoyl-CoA + dioxygen => 3-oxo-2-(cis-2'-pentenyl)-cyclopentane-1-(E-hexa-2-enoyl)-CoA + hydrogen peroxide (EC 1.3.3.6)
   no enzyme is linked to this step in the database
11. 3-oxo-2-(cis-2'-pentenyl)-cyclopentane-1-(E-hexa-2-enoyl)-CoA + H2O => 3-oxo-2-(cis-2'-pentenyl)-cyclopentane-1-(3R-hydroxyhexanoyl)-CoA (EC 4.2.1.17)
   no enzyme is linked to this step in the database
12. NAD+ + 3-oxo-2-(cis-2'-pentenyl)-cyclopentane-1-(3R-hydroxyhexanoyl)-CoA => NADH + H+ + 3-oxo-2-(cis-2'-pentenyl)-cyclopentane-1-(3-oxohexanoyl)-CoA (EC 1.1.1.35)
   no enzyme is linked to this step in the database
13. 3-oxo-2-(cis-2'-pentenyl)-cyclopentane-1-(3-oxohexanoyl)-CoA + coenzyme A => 3-oxo-2-(cis-2'-pentenyl)-cyclopentane-1-butanoyl-CoA + acetyl-CoA (EC 2.3.1.16)
   no enzyme is linked to this step in the database
14. 3-oxo-2-(cis-2'-pentenyl)-cyclopentane-1-butanoyl-CoA + dioxygen => 3-oxo-2-(cis-2'-pentenyl)-cyclopentane-1-(E-buta-2-enoyl)-CoA + hydrogen peroxide (EC 1.3.3.6)
   no enzyme is linked to this step in the database
15. 3-oxo-2-(cis-2'-pentenyl)-cyclopentane-1-(E-buta-2-enoyl)-CoA + H2O => 3-oxo-2-(cis-2'-pentenyl)-cyclopentane-1-(3R-hydroxybutanoyl)-CoA (EC 4.2.1.17)
   no enzyme is linked to this step in the database
16. NAD+ + 3-oxo-2-(cis-2'-pentenyl)-cyclopentane-1-(3R-hydroxybutanoyl)-CoA => NADH + H+ + 3-oxo-2-(cis-2'-pentenyl)-cyclopentane-1-(3-oxobutanoyl)-CoA (EC 1.1.1.35)
   no enzyme is linked to this step in the database
17. 3-oxo-2-(cis-2'-pentenyl)-cyclopentane-1-(3-oxobutanoyl)-CoA + coenzyme A => (+)-7-epi-jasmonoyl-CoA + acetyl-CoA (EC 2.3.1.16)
   no enzyme is linked to this step in the database
18. (+)-7-epi-jasmonoyl-CoA + H2O => H+ + (+)-7-epi-jasmonate + coenzyme A (EC 3.1.2.20)
   enzyme: acyl-CoA hydrolase, encoded by Zm00038ab037670, Zm00038ab042450, Zm00038ab084200, Zm00038ab105040, Zm00038ab121700, Zm00038ab167340, Zm00038ab311990, Zm00038ab313500, Zm00038ab433470, Zm00038ab439800, Zm00038ab445110
19. (+)-7-epi-jasmonate <=> (-)-jasmonate (spontaneous)

Genes (61): Zm00038ab006340, Zm00038ab036280, Zm00038ab069540, Zm00038ab083470, Zm00038ab209540, Zm00038ab241020, Zm00038ab434010, Zm00038ab009650, Zm00038ab060340, Zm00038ab208720, Zm00038ab217720, Zm00038ab416260, Zm00038ab021390, Zm00038ab410130, Zm00038ab041290, Zm00038ab083820, Zm00038ab134660, Zm00038ab179690, Zm00038ab285700, Zm00038ab364490, Zm00038ab388760, Zm00038ab388780, Zm00038ab017630, Zm00038ab017640, Zm00038ab085080, Zm00038ab126310, Zm00038ab150770, Zm00038ab170110, Zm00038ab172720, Zm00038ab259880, Zm00038ab264890, Zm00038ab288460, Zm00038ab391800, Zm00038ab395520, Zm00038ab432890, Zm00038ab023730, Zm00038ab118610, Zm00038ab206950, Zm00038ab241960, Zm00038ab241970, Zm00038ab254080, Zm00038ab254090, Zm00038ab292190, Zm00038ab325920, Zm00038ab348650, Zm00038ab378100, Zm00038ab114560, Zm00038ab226480, Zm00038ab264050, Zm00038ab301090, Zm00038ab037670, Zm00038ab042450, Zm00038ab084200, Zm00038ab105040, Zm00038ab121700, Zm00038ab167340, Zm00038ab311990, Zm00038ab313500, Zm00038ab433470, Zm00038ab439800, Zm00038ab445110

The pathway described above is: jasmonic acid biosynthesis

Identifier: PWY-735
Synonyms: jasmonate biosynthesis
Pathway class: Jasmonate Biosynthesis; Fatty Acid Derivative Biosynthesis
Evidence in the reference record: computational

Summary (from the reference record of this pathway):
Jasmonic acid (JA), its cyclic precursors and derivatives are collectively referred to as jasmonates (JAs). Jasmonates are important intracellular regulators mediating diverse developmental processes, such as seed germination, flower and fruit development, leaf abscission, and senescence [PMID 11607536]. In addition, jasmonates induce plant defense responses against a group of pathogens [PMID 10066616] and mechanical or herbivorous insect-driven wounding [PMID 1594598]. JA biosynthesis starts with the conversion of linolenate to 12-oxo-phytodienoate (OPDA) in the chloroplast, by sequential actions of lipoxygenase (LOX), allene oxide synthase (AOS) and allene oxide cyclase (AOC). OPDA once formed in the chloroplast needs to be transported into the peroxisome where it is reduced by OPDA reductase to give rise to 3-oxo-2(cis-2'-pentenyl)-cyclopentane-1-octanoate (OPC8). OPC8, in its CoA form, is converted to JA by shortening six carbons from the octanoate side chain via three cycles of beta oxidation. The final steps of JA synthesis is catalyzed by three core enzymes of the beta-oxidation cycle, acyl-CoA oxidase (ACX), multifunctional protein containing 2-trans-enoyl-CoA hydratase and 3-hydroxyacyl-CoA dehydrogenase activities, and 3-ketoacyl-CoA thiolase (KAT). JA biosynthesis is regulated at the transcriptional level. Strong correlation of gene expression of the Arabidopsis OPR3 (At2g06050) with 13-LOX (At1g72520, At1g17420), AOC (At3g25780), AOS (At5g42650) and OPCL1 (At1g20510) was reported in [PMID 16963437].
